1-deoxy-D-xylulose 5-phosphate biosynthesis in Isoptericola sediminis

Class: Metabolic intermediate biosynthesis. Proteins placed by automatic annotation (unreviewed entries).

Sub-pathway: 1-deoxy-D-xylulose 5-phosphate from D-glyceraldehyde 3-phosphate and pyruvate
Step 1 of 1: 1-deoxy-D-xylulose-5-phosphate synthase (EC 2.2.1.7). Genes: dxs (HLI28_13900, A0A849K9E2)
  D-glyceraldehyde 3-phosphate + pyruvate + H(+) = 1-deoxy-D-xylulose 5-phosphate + CO2 [RHEA:12605]
